Multi-process regulation
Zea mays, MapMan bin assignment (PLAZA 5.0)

Identifier: 27
Child terms with annotated genes: Multi-process regulation > circadian clock system (38); Multi-process regulation > TOR (Target Of Rapamycin) signalling (12); Multi-process regulation > UPR (Unfolded Protein Response) signalling (25); Multi-process regulation > RAM (Regulation of Ace2 and Morphogenesis) signalling (20); Multi-process regulation > ppGpp (hyperphosphorylated guanylate) signalling (10); Multi-process regulation > Programmed Cell Death (PCD) system (36); Multi-process regulation > SnRK1-kinase regulatory system (61); Multi-process regulation > Rop-GTPase regulatory system (92); Multi-process regulation > phosphatidylinositol and inositol phosphate system (126); Multi-process regulation > pyrophosphate homeostasis (15); Multi-process regulation > calcium-dependent signalling (162); Multi-process regulation > PEB protein-dependent signalling (23); Multi-process regulation > G-protein-dependent signalling (11)

Multi-process regulation > circadian clock system (38):
LOC100193457, LOC100272415, LOC100273598, LOC100274468, LOC100274570, LOC100275614, LOC100275693, LOC100276005, LOC100276227, LOC100278144, LOC100279523, LOC100279754, LOC100280240, LOC100281091, LOC100281433, LOC100281645, LOC100282994, LOC100283068, LOC100284193, LOC100284201, LOC100284666, LOC100285170, LOC100381721, LOC100383534, LOC100502414,
LOC103627461, LOC103630791, LOC103633607, LOC103641861, LOC103643041, LOC103647963, LOC103651094, LOC103652459, LOC109942397, LOC109945291, Zm00001eb247330, Zm00001eb415760, Zm00001eb415770

Multi-process regulation > TOR (Target Of Rapamycin) signalling (12):
- LOC100191700 (uncharacterized LOC100191700)
- LOC100193091 (uncharacterized LOC100193091)
- LOC100273759 (uncharacterized LOC100273759)
- LOC100281524 (uncharacterized LOC100281524)
- LOC100281573 (uncharacterized LOC100281573)
- LOC100304314 (uncharacterized LOC100304314)
- LOC100304394 (MA3 domain-containing protein)
- LOC100382570 (uncharacterized LOC100382570)
- LOC100501384 (MA3 domain-containing protein)
- LOC103640651 (regulatory-associated protein of TOR 1)
- LOC542211 (uncharacterized LOC542211)
- Zm00001eb430360

Multi-process regulation > UPR (Unfolded Protein Response) signalling (25):
LOC100272369 LOC100273212 LOC100276059 LOC100276192 LOC100276523 LOC100278076 LOC100280864 LOC100281685 LOC100283684 LOC100285782 LOC103631894 LOC103631895 LOC103633114 LOC103638020 LOC103645823 LOC103645824 LOC103645826 LOC103647662 LOC103650536 LOC103651416 Zm00001eb028590 Zm00001eb067860 Zm00001eb067880 Zm00001eb277840 Zm00001eb338360

Multi-process regulation > RAM (Regulation of Ace2 and Morphogenesis) signalling (20):
LOC100193886, LOC103653992, LOC100216706, LOC100382815, LOC100279227, Zm00001eb107980, LOC100278485, LOC100280360, LOC100283342, LOC103644020, LOC100285496, LOC100502388, LOC100384341, LOC103630587, LOC100381537, LOC100282811, LOC100283172, Zm00001eb019660, LOC100285373, LOC100382399

Multi-process regulation > ppGpp (hyperphosphorylated guanylate) signalling (10):
LOC103643236, Zm00001eb094360, LOC103640318, Zm00001eb015670, LOC103633415, LOC109944053, LOC103632825, LOC103634629, Zm00001eb276770, LOC100273011

Multi-process regulation > Programmed Cell Death (PCD) system (36):
LOC100280648 LOC100281350 LOC542077 Zm00001eb300000 LOC100280625 LOC100272384 LOC100286058 LOC107275235 LOC100285990 LOC100502198 LOC100191541 LOC100283592 LOC100193173 LOC100279848 LOC100279826 LOC542609 LOC100284981 LOC100286140 LOC100192667 LOC100381712 LOC100285441 LOC100274565 LOC103635288 LOC100273822 LOC100283987
LOC100283433 LOC103644136 LOC100194364 LOC100272936 LOC103639008 LOC100283057 LOC542001 LOC103653112 LOC100285579 LOC100381409 LOC103639009

Multi-process regulation > SnRK1-kinase regulatory system (61):
LOC100278490, LOC100275491, LOC100274866, LOC103631809, Zm00001eb340480, Zm00001eb253590, LOC100280507, LOC100285804, LOC103653928, Zm00001eb042220, LOC100277698, Zm00001eb139330, LOC100274019, LOC542544, LOC103647382, LOC100277951, Zm00001eb313860, LOC100276685, LOC103646148, LOC100382411, LOC103653929, LOC100284094, LOC542687, LOC100272233, LOC103627565,
LOC103643326, LOC100286384, LOC100273313, LOC109940794, LOC103650640, LOC103636115, LOC100275040, LOC100192108, LOC100502301, LOC100283783, LOC100278632, LOC100216619, LOC103651458, LOC100277785, LOC103626680, LOC100275085, LOC100279084, LOC100278820, LOC100283166, Zm00001eb172840, LOC100384241, LOC103647175, LOC103646017, LOC100274617, LOC100279316,
LOC100276146, LOC103633589, LOC103627751, LOC100276205, LOC100384442, LOC100281547, LOC103643065, LOC541867, LOC103634586, Zm00001eb165470, LOC103643562

Multi-process regulation > Rop-GTPase regulatory system (92):
LOC100216690 LOC100192518 Zm00001eb230300 LOC103650696 LOC103654898 LOC103633220 LOC100286185 LOC100285962 LOC100191433 Zm00001eb364700 LOC542017 Zm00001eb370500 LOC100216854 LOC100283410 LOC100284449 LOC103654132 LOC100274290 LOC100191505 LOC100275600 LOC103654010 LOC100274958 Zm00001eb300830 LOC100217254 LOC100281414 LOC103636621
LOC100382507 LOC103641106 LOC542503 LOC103626652 Zm00001eb150080 LOC100191669 LOC100280417 LOC103651046 LOC100279404 LOC100277866 LOC100279467 Zm00001eb069710 Zm00001eb069920 LOC100193232 LOC100217248 LOC100285421 LOC100194213 LOC103626058 LOC100281770 LOC100279315 LOC100284476 LOC103626931 LOC100285692 LOC100285401 LOC103640485
Zm00001eb370420 LOC103633172 LOC100282297 LOC100194277 Zm00001eb069990 LOC100280702 LOC100279236 LOC100284752 LOC100285947 LOC103629190 LOC100277220 Zm00001eb069850 LOC100284822 Zm00001eb069780 LOC542618 LOC103633525 Zm00001eb258430 LOC542739 LOC100275681 LOC103638184 LOC100274009 LOC100285272 Zm00001eb173870 LOC541773 LOC100279773
LOC103633789 LOC100193109 Zm00001eb363790 LOC542758 LOC103652930 LOC100273928 LOC100191557 LOC100383524 Zm00001eb398440 Zm00001eb353120 LOC100281859 LOC103629369 LOC103651184 LOC103639174 LOC541930 LOC103625690 Zm00001eb193980

Multi-process regulation > phosphatidylinositol and inositol phosphate system (126):
- LOC103626177 (inositol polyphosphate multikinase IPK2)
- LOC100285439 (phosphatidylinositol 3- and 4-kinase family protein)
- LOC100279320 (uncharacterized LOC100279320)
- LOC100381628 (uncharacterized LOC100381628)
- LOC103636564 (type I inositol polyphosphate 5-phosphatase 10)
- LOC103628939 (1-phosphatidylinositol-3-phosphate 5-kinase FAB1A)
- LOC103630656 (type IV inositol polyphosphate 5-phosphatase 3)
- LOC103625953 (phosphatidylinositol 4-kinase alpha 1)
- LOC100274207 (uncharacterized LOC100274207)
- LOC100384851 (Inositol-3-phosphate synthase isozyme 1)
- LOC103645542 (inositol hexakisphosphate and diphosphoinositol-pentakisphosphate kinase VIP2)
- LOC732818 (low phytic acid 2)
- LOC100283131 (inositol monophosphatase 3)
- LOC100193277 (uncharacterized LOC100193277)
- LOC103635424 (phosphatidylinositol 4-kinase gamma 4)
- Zm00001eb283920
- LOC103636321 (tafazzin homolog)
- LOC100279724 (uncharacterized LOC100279724)
- LOC100281560 (type I inositol-1,4,5-trisphosphate 5-phosphatase CVP2)
- LOC100280670 (phosphatidylinositol 3- and 4-kinase family protein)
- LOC100282992 (Inositol-tetrakisphosphate 1-kinase 3)
- Zm00001eb334880
- LOC103629839 (inositol polyphosphate multikinase IPK2 pseudogene)
- LOC103627151 (inositol-tetrakisphosphate 1-kinase 4)
- LOC100273993 (uncharacterized LOC100273993)
- LOC100217037 (uncharacterized LOC100217037)
- LOC103643294 (putative 1-phosphatidylinositol-3-phosphate 5-kinase FAB1C)
- LOC118476185 (type I inositol polyphosphate 5-phosphatase 4-like)
- LOC100501222 (uncharacterized LOC100501222)
- Zm00001eb241060
- Zm00001eb187530
- LOC103643394 (phosphatidylinositol 4-phosphate 5-kinase 9)
- LOC103632989 (type I inositol polyphosphate 5-phosphatase 13)
- LOC103631504 (inositol polyphosphate multikinase IPK2)
- LOC103645195 (1-phosphatidylinositol-3-phosphate 5-kinase FAB1B-like)
- LOC103651263 (type I inositol 1,4,5-trisphosphate 5-phosphatase 1-like)
- LOC100191939 (Phosphoinositide phospholipase C 2)
- Zm00001eb328880
- LOC100501600 (Type I inositol polyphosphate 5-phosphatase 8)
- LOC103654251 (type I inositol polyphosphate 5-phosphatase 5)
- LOC103643872 (phosphatidylinositol 4-phosphate 5-kinase 2)
- LOC103635048 (phosphatidylinositol 4-phosphate 5-kinase 6)
- LOC542492 (diphosphonucleotide phosphatase 1)
- Zm00001eb215930
- LOC103646184 (putative 1-phosphatidylinositol-3-phosphate 5-kinase FAB1D)
- Zm00001eb220860
- LOC103643778 (type IV inositol polyphosphate 5-phosphatase 7)
- LOC100501721 (uncharacterized LOC100501721)
- Zm00001eb299650
- LOC103654315 (type I inositol polyphosphate 5-phosphatase 10)
- LOC100282774 (inositol-tetrakisphosphate 1-kinase 3)
- LOC103653626 (phosphoinositide phosphatase SAC7)
- LOC100194132 (inositol-tetrakisphosphate 1-kinase 3)
- LOC100216573 (uncharacterized LOC100216573)
- Zm00001eb151610
- Zm00001eb076370
- LOC103648286 (Phosphatidylinositol 345-trisphosphate 3-phosphatase and protein-tyrosine-phosphatase PTEN2A)
- LOC103626015 (type IV inositol polyphosphate 5-phosphatase 7)
- LOC103637855 (type I inositol polyphosphate 5-phosphatase 10)
- LOC103650943 (putative 1-phosphatidylinositol-3-phosphate 5-kinase FAB1D)
- LOC103647560 (type I inositol polyphosphate 5-phosphatase 13)
- Zm00001eb063060
- LOC100191466 (uncharacterized LOC100191466)
- LOC100278338 (Phosphoinositide phosphatase SAC2)
- LOC103652867 (phosphatidylinositol 4-kinase beta 1)
- LOC103634663 (phosphatidylinositol 4-kinase gamma 1)
- LOC103643864 (phosphatidylinositol 4-phosphate 5-kinase 1)
- Zm00001eb046330
- Zm00001eb277740
- LOC542162 (phospholipase C)
- LOC542548 (phosphatidylinositol synthase)
- LOC103653397 (phosphatidylinositol 3-kinase, root isoform)
- LOC103639503 (phosphoinositide phosphatase SAC2)
- LOC100216938 (uncharacterized LOC100216938)
- LOC103632710 (type IV inositol polyphosphate 5-phosphatase 9)
- LOC103625816 (type I inositol polyphosphate 5-phosphatase 4)
- LOC100384635 (uncharacterized LOC100384635)
- LOC100281652 (uncharacterized LOC100281652)
- LOC100279891 (inositol 1, 3, 4-trisphosphate 5/6-kinase family protein)
- LOC100285261 (uncharacterized LOC100285261)
- LOC100192520 (putative inositol polyphosphate phosphatase (synaptogenin-like) family protein)
- LOC100126363 (Inositol-pentakisphosphate 2-kinase)
- LOC103650003 (phosphatidylinositol 4-kinase gamma 1)
- LOC100383415 (Phosphatidylinositol 4-phosphate 5-kinase 2)
- LOC103647517 (phosphatidylinositol 4-kinase gamma 7)
- LOC103643201 (phosphatidylinositol-3-phosphatase myotubularin-1)
- LOC103629870 (phosphoinositide phosphatase SAC2-like)
- Zm00001eb396850
- LOC100274100 (uncharacterized LOC100274100)
- LOC100136827 (phosphoinositide-specific phospholipase C)
- LOC103632727 (putative 1-phosphatidylinositol-3-phosphate 5-kinase FAB1C)
- LOC100304265 (uncharacterized LOC100304265)
- LOC103632899 (phosphatidylinositol 4-kinase gamma 7-like)
- LOC103629231 (type I inositol polyphosphate 5-phosphatase 8)
- LOC103647104 (phosphatidylinositol 4-phosphate 5-kinase 6)
- Zm00001eb078550
- LOC103653169 (1-phosphatidylinositol-3-phosphate 5-kinase FAB1A)
- LOC103626132 (phosphatidylinositol 4-phosphate 5-kinase 9)
- Zm00001eb126050
- LOC100383869 (uncharacterized LOC100383869)
- LOC100136826 (phosphatidylinositol synthase 2)
- LOC103626494 (phosphoinositide phospholipase C 2)
- LOC100037797 (inositol-3-phosphate synthase-like)
- LOC542540 (low phytic acid 1)
- LOC100501806 (Phosphoinositide phosphatase SAC6)
- LOC100381529 (uncharacterized LOC100381529)
- LOC103635065 (phosphatidylinositol 4-phosphate 5-kinase 4)
- LOC103639732 (phosphoinositide phosphatase SAC2)
- LOC103639378 (type IV inositol polyphosphate 5-phosphatase 9)
- Zm00001eb049690
- LOC100193462 (Putative 1-phosphatidylinositol-4-phosphate 5-kinase/ zinc ion binding family)
- LOC100384405 (uncharacterized LOC100384405)
- Zm00001eb442820
- LOC103632346 (type I inositol polyphosphate 5-phosphatase 2)
- LOC103653189 (type I inositol polyphosphate 5-phosphatase 12)
- LOC100381815 (uncharacterized LOC100381815)
- LOC103653328 (1-phosphatidylinositol-3-phosphate 5-kinase FAB1B)
- LOC103649363 (uncharacterized LOC103649363)
- Zm00001eb141630
- LOC103636073 (1-phosphatidylinositol-3-phosphate 5-kinase FAB1B)
- LOC103638274 (phosphatidylinositol 4-kinase gamma 5)
- LOC103630655 (type IV inositol polyphosphate 5-phosphatase 3)
- LOC100280570 (inositol hexaphosphate kinase)
- LOC100381588 (putative inositol polyphosphate phosphatase (synaptogenin-like) family protein)
- LOC103636799 (inositol polyphosphate multikinase IPK2)
- LOC103642551 (type II inositol polyphosphate 5-phosphatase 15)

Multi-process regulation > pyrophosphate homeostasis (15):
- IPP (Soluble inorganic pyrophosphatase)
- LOC100216827 (uncharacterized LOC100216827)
- LOC100272302 (soluble inorganic pyrophosphatase)
- LOC100272927 (uncharacterized LOC100272927)
- LOC100280334 (vacuolar-type H+-pyrophosphatase5)
- LOC100282768 (soluble inorganic pyrophosphatase)
- LOC100284187 (uncharacterized LOC100284187)
- LOC100286099 (pyrophosphate-energized vacuolar membrane proton pump)
- LOC100382506 (vacuolar proton pump-like protein)
- LOC100383920 (Soluble inorganic pyrophosphatase 2)
- LOC101027208 (Pyrophosphate-energized vacuolar membrane proton pump 1)
- LOC103626225 (uncharacterized LOC103626225)
- LOC103635138 (pyrophosphate-energized vacuolar membrane proton pump)
- LOC103654862 (pyrophosphate-energized vacuolar membrane proton pump)
- LOC542328 (vacuolar proton pump homolog 1)

Multi-process regulation > calcium-dependent signalling (162):
LOC100283515, LOC103649813, LOC103654347, LOC100280494, LOC100284929, LOC542703, LOC103625979, LOC100282259, LOC103640805, LOC100284831, LOC103651170, LOC100283705, LOC541785, LOC100284681, LOC100381315, LOC100191755, Zm00001eb034530, LOC100285166, LOC103641729, LOC100191836, LOC101027228, LOC103634924, LOC103641008, LOC100284454, LOC100284744,
LOC732824, LOC100285448, LOC542533, LOC606468, LOC100282538, LOC100281650, LOC541661, LOC100383954, LOC100285141, LOC103640868, LOC100280890, LOC100281661, LOC100283718, LOC103636630, LOC100381559, LOC100193164, LOC103632315, LOC100277352, LOC103641900, LOC103648263, LOC100384596, LOC100280813, LOC100382328, LOC542526, LOC100284952,
LOC542226, LOC103647581, LOC103636213, LOC103651095, LOC100280482, LOC100273665, CAL1_2, LOC103653932, LOC103636568, LOC103648992, LOC100274837, LOC100286265, LOC100382070, LOC100191804, LOC103640737, LOC100381968, LOC103641824, LOC103633012, LOC100193569, LOC103633588, LOC100141385, LOC100282374, LOC103637075, LOC100191578, LOC100280399,
LOC100273851, LOC100192661, LOC100383301, LOC103634959, LOC103650717, LOC103650471, LOC103640734, LOC542415, LOC542224, LOC100280939, LOC100286292, LOC107521948, LOC541988, LOC100280693, LOC100277478, LOC100192607, LOC100217114, LOC100282800, LOC100281727, LOC100281467, LOC100283368, LOC100193514, LOC103652196, LOC103641915, LOC100285616,
LOC100282040, Zm00001eb039230, LOC109939414, LOC100384477, LOC100285849, LOC103636275, LOC103635843, LOC100383602, LOC100284839, LOC100502442, LOC100384585, LOC103641595, LOC100284346, LOC100285370, LOC100282485, LOC100382276, LOC100193471, LOC100286149, LOC100283599, LOC100281326, LOC103635404, LOC100193758, LOC100037796, LOC101061019, LOC103634668,
LOC100384476, LOC100193926, Zm00001eb327620, LOC100216594, LOC100381981, LOC103644148, LOC100273840, LOC542420, LOC100286243, LOC103653479, LOC103640839, LOC100285607, Zm00001eb139490, LOC100280653, Zm00001eb032840, LOC103633559, LOC103629772, LOC103635733, LOC100277079, LOC100280614, Zm00001eb084880, LOC100381663, LOC100281687, LOC100281511, LOC103645125,
LOC103641622, LOC103650380, LOC100192864, LOC100285551, LOC100282202, LOC100193836, LOC103635808, Zm00001eb060110, LOC100217278, LOC100273276, LOC100381434, LOC118473132

Multi-process regulation > PEB protein-dependent signalling (23):
- LOC100037785 (uncharacterized LOC100037785)
- LOC100127513 (ZCN2 protein)
- LOC100127514 (ZCN3 protein)
- LOC100127515 (ZCN4 protein)
- LOC100127517 (ZCN6 protein)
- LOC100127518 (ZCN7 protein)
- LOC100127519 (ZCN8 protein)
- LOC100127520 (ZCN9 protein)
- LOC100127521 (ZCN10 protein)
- LOC100127522 (uncharacterized LOC100127522)
- LOC100127524 (uncharacterized LOC100127524)
- LOC100127526 (ZCN17 protein)
- LOC100127527 (ZCN18 protein)
- LOC100127528 (ZCN19 protein)
- LOC100127529 (protein TWIN SISTER of FT)
- LOC100127530 (uncharacterized LOC100127530)
- LOC100127538 (ZCN11 protein)
- LOC100127539 (uncharacterized LOC100127539)
- LOC103628561 (protein FLOWERING LOCUS T)
- LOC103633010 (protein FLOWERING LOCUS T)
- LOC103648733 (uncharacterized LOC103648733)
- ZCN14 (ZCN14 protein)
- Zm00001eb246470

Multi-process regulation > G-protein-dependent signalling (11):
LOC100277439, LOC100191839, LOC100272751, LOC100273553, LOC100285835, LOC103640517, ct2, LOC100280504, LOC100286366, LOC103647464, LOC542310
